IMP biosynthesis via salvage pathway in Streptomyces chartreusis

Class: Purine metabolism. Proteins placed by automatic annotation (unreviewed entries).

Sub-pathway: IMP from hypoxanthine
Step 1 of 1: hypoxanthine phosphoribosyltransferase (EC 2.4.2.8). Genes: hpt (HUT05_21390, A0A7H8TMX6)
  GMP + diphosphate = guanine + 5-phospho-alpha-D-ribose 1-diphosphate [RHEA:25424]
  IMP + diphosphate = hypoxanthine + 5-phospho-alpha-D-ribose 1-diphosphate [RHEA:17973]
